Histidine biosynthesis in Limnohabitans 63ED37-2

Genome GCF_001412535.1 (Betaproteobacteria); 10 of 11 orthologous groups present.

- PrsA, Phosphoribosylpyrophosphate synthetase (COG0462; EC 2.7.6.1): L63ED372_RS11685 (WP_269465055.1, 325 aa)
- HisG, ATP phosphoribosyltransferase (COG0040; EC 2.4.2.17): L63ED372_RS12890 (WP_062406349.1, 213 aa)
- HisI2, Phosphoribosyl-ATP pyrophosphohydrolase (COG0140; EC 3.6.1.31): L63ED372_RS12830 (WP_062406329.1, 122 aa)
- HisI1, Phosphoribosyl-AMP cyclohydrolase (COG0139; EC 3.5.4.19): L63ED372_RS12835 (WP_062406331.1, 129 aa)
- HisA, Phosphoribosylformimino-5-aminoimidazole carboxamide ribonucleotide (ProFAR) isomerase (COG0106; EC 5.3.1.16): L63ED372_RS12865 (WP_053172214.1, 246 aa)
- HisF, Imidazole glycerol-phosphate, synthase subunit (COG0107; EC 4.3.2.10): L63ED372_RS12855 (WP_062406337.1, 266 aa)
- HisH, Imidazole glycerol-phosphate synthase, glutamine amidotransferase subunit (COG0118; EC 4.3.2.10): L63ED372_RS12870 (WP_062406341.1, 218 aa)
- HisB2, Imidazole glycerol-phosphate dehydratase (COG0131; EC 4.2.1.19): L63ED372_RS12875 (WP_062406343.1, 196 aa)
- HisB1/GmhB, Histidinol phosphatase, HAD superfamily (COG0241; EC 3.1.3.15): L63ED372_RS15715 (WP_062407310.1, 193 aa)
- HisD, Histidinol dehydrogenase (COG0141; EC 1.1.1.23): L63ED372_RS04495 (WP_062403824.1, 437 aa), L63ED372_RS12885 (WP_062406347.1, 464 aa)
Not found in this genome: HIS2 (COG1387)
